Riboflavin biosynthesis in Microscilla marina ATCC 23134

Class: Cofactor biosynthesis. Proteins placed by automatic annotation (unreviewed entries).

Sub-pathway: 2-hydroxy-3-oxobutyl phosphate from D-ribulose 5-phosphate
Step 1 of 1: 3,4-dihydroxy-2-butanone-4-phosphate synthase (EC 4.1.99.12); GTP cyclohydrolase II (EC 3.5.4.25). Genes: ribBA (M23134_08222, A1ZHC4)
  D-ribulose 5-phosphate = (2S)-2-hydroxy-3-oxobutyl phosphate + formate + H(+) [RHEA:18457]
  GTP + 4 H2O = 2,5-diamino-6-hydroxy-4-(5-phosphoribosylamino)-pyrimidine + formate + 2 phosphate + 3 H(+) [RHEA:23704]

Sub-pathway: 5-amino-6-(D-ribitylamino)uracil from GTP
Step 2 of 4: diaminohydroxyphosphoribosylaminopyrimidine deaminase (EC 3.5.4.26); 5-amino-6-(5-phosphoribosylamino)uracil reductase (EC 1.1.1.193). Genes: M23134_03666 (A1ZZC8)
  2,5-diamino-6-hydroxy-4-(5-phosphoribosylamino)-pyrimidine + H2O + H(+) = 5-amino-6-(5-phospho-D-ribosylamino)uracil + NH4(+) [RHEA:21868]
  5-amino-6-(5-phospho-D-ribitylamino)uracil + NADP(+) = 5-amino-6-(5-phospho-D-ribosylamino)uracil + NADPH + H(+) [RHEA:17845]

Sub-pathway: riboflavin from 2-hydroxy-3-oxobutyl phosphate and 5-amino-6-(D-ribitylamino)uracil
Step 1 of 2: 6,7-dimethyl-8-ribityllumazine synthase (EC 2.5.1.78). Genes: ribH (M23134_07859, A1ZLK7)
  (2S)-2-hydroxy-3-oxobutyl phosphate + 5-amino-6-(D-ribitylamino)uracil = 6,7-dimethyl-8-(1-D-ribityl)lumazine + phosphate + 2 H2O + H(+) [RHEA:26152]
